Organism: Hyalomma excavatum. Proteins placed by automatic annotation (unreviewed entries).

Other members. Genes: A0A131XAH2, A0A131XAX3, A0A131XCE8, A0A131XDD7, A0A131XE88, A0A131XH46, A0A131XIV0

Pathway: glycosylphosphatidylinositol-anchor biosynthesis (glycolipid biosynthesis) in Hyalomma excavatum.
